A KEGG organism pathway
Organism: Pteronotus mesoamericanus (Parnell's mustached bat) (Eukaryotes > Animals > Mammals > Chiroptera)
Derived from the reference map by orthology, which does not show that the pathway is active here.

Interactions and regulation (reference wiring, genes placed by orthology):
Key: -> activation, -| inhibition, => induced expression, =| repressed expression, --- binding, -+- dissociation, ..> indirect effect, -/- lost interaction, ... state change.
EGFR -> GRB2
SOS1/129064134 [SOS] --- GRB2
KRAS --- GRB2
KRAS -> BRAF
BRAF phosphorylates MAP2K1
MAP2K1 phosphorylates MAPK3/MAPK1
MAPK3/MAPK1 phosphorylates ETS1
MAPK3/MAPK1 -| ETV7/ETV6

Genes:
SPIRE2 (129068108): spire [K02098]
SPIRE1 (129081657): spire [K02098]
PIWIL2 (129074884): aubergine [K02156]
PIWIL4 (129086163): aubergine [K02156]
PIWIL1 (129087267): aubergine [K02156]
FMN2 (129073043): formin 2 [K02184]
NOTCH1 (129079176): neurogenic locus notch homolog protein 1 [K02599]
CPEB4 (129066064): cytoplasmic polyadenylation element-binding protein [K02602]
CPEB3 (129070016): cytoplasmic polyadenylation element-binding protein [K02602]
CPEB2 (129077531): cytoplasmic polyadenylation element-binding protein [K02602]
CPEB1 (129082818): cytoplasmic polyadenylation element-binding protein [K02602]
ETS1 (129075370): protein C-ets-1 isoform X1 [K02678]
129064134: son of sevenless [K03099]
SOS1 (129066034): son of sevenless homolog 1 isoform X1 [K03099]
ETV7 (129067947): transcription factor ETV7 [K03211]
ETV6 (129085018): transcription factor ETV6 isoform X1 [K03211]
EGFR (129068919): epidermal growth factor receptor isoform X1 [K04361; EC 2.7.10.1]
GRB2 (129086587): growth factor receptor-bound protein 2 [K04364]
BRAF (129062984): serine/threonine-protein kinase B-raf isoform X1 [K04365; EC 2.7.11.1]
MAP2K1 (129064157): dual specificity mitogen-activated protein kinase kinase 1 [K04368; EC 2.7.12.2]
MAPK3 (129078069): mitogen-activated protein kinase 3 [K04371; EC 2.7.11.24]
MAPK1 (129086248): mitogen-activated protein kinase 1 [K04371; EC 2.7.11.24]
KRAS (129084969): GTPase KRas isoform X1 [K07827]
NOTCH2 (129063746): neurogenic locus notch homolog protein 2 isoform X1 [K20994]
NOTCH3 (129074800): neurogenic locus notch homolog protein 3 [K20995]
NOTCH4 (129067917): LOW QUALITY PROTEIN: neurogenic locus notch homolog protein 4 [K20996]

The pathway described above: Dorso-ventral axis formation - Pteronotus mesoamericanus (Parnell's mustached bat)
KEGG pathway ppam04320
Class: Organismal Systems > Development and regeneration
